MapMan bin: Nutrient uptake > nitrogen assimilation > nitrate uptake system > signalling factor (NRG2)
Species: Cardamine hirsuta
Database: MapMan bin assignment (PLAZA 5.0)
Identifier: 25.1.2.2
Parent bin: Nutrient uptake > nitrogen assimilation > nitrate uptake system

Genes assigned to this bin (2):
- CARHR000220
- CARHR170640
